Protein homeostasis > proteolysis > metallopeptidase activities > M16 families > peptidase (PQQL-like)
Oryza brachyantha, MapMan bin assignment (PLAZA 5.0)

Identifier: 19.4.5.4.1
Parent bin: Protein homeostasis > proteolysis > metallopeptidase activities > M16 families

Genes assigned to this bin (1):
- LOC102701684 (zinc protease PQQL-like)
